Organism: Alternaria burnsii. Proteins placed by automatic annotation (unreviewed entries).

Other members. Genes: GT037_011061 (A0A8H7EAU5)

Pathway: ergosterol biosynthesis (steroid metabolism) in Alternaria burnsii.
